Organism: Zostera marina
Source: MapMan bin assignment (PLAZA 5.0)

Genes assigned to this bin (1):
- Zosma01g32530

MapMan bin: Protein homeostasis > ubiquitin-proteasome system > ubiquitin-fold protein deconjugation > ubiquitin deconjugation > UBP deubiquitinase activities > deubiquitinase (UBP22)
Identifier: 19.2.3.1.1.7
Parent bin: Protein homeostasis > ubiquitin-proteasome system > ubiquitin-fold protein deconjugation > ubiquitin deconjugation > UBP deubiquitinase activities
